# Glycolate and Glyoxylate Degradation II (PW557576)

Organism: [Bacteroides] pectinophilus ATCC 43243
Category: Metabolic
Propagated by homology from PW002021

## Description
Oxaloglycolate (2-Hydroxy-3-oxosuccinate) interacts with a tartrate dehydrogenase resulting in a L-tartrate. L-tartrate then interacts with tartrate dehydrogenase resulting in a Oxaloacetate. Oxaloacetate and acetyl-coa interact to result in a citrate which is processed by a aconitate hydratase resulting in a cis-Aconitate and further more into a isocitrate which will eventually be procressed into a glyoxylic acid. Glyoxylic acid can either be metabolized into L-malic acid by a reaction with acetyl-CoA and Water through a malate synthase G which also releases hydrogen ion and Coenzyme A. L-malic acid is then incorporated into the TCA cycle. Glyoxylic acid can also be metabolized by glyoxylate carboligase, releasing a carbon dioxide and tartronate semialdehyde. The latter compound is then reduced by an NADH driven tartronate semialdehyde reductase 2 resulting in glyceric acid. Glyceric acid is phosphorylated by a glycerate kinase 2 resulting in a 3-phosphoglyceric acid. This compound is then integrated into various other pathways: cysteine biosynthesis, serine biosynthesis and glycolysis and pyruvate dehydrogenase.

## Reactions among these elements
1. 3-Phosphoglyceric acid + Adenosine triphosphate <=> Glyceric acid + Adenosine diphosphate; catalysed by Glycerate kinase
2. 3-Phosphoglyceric acid + Adenosine diphosphate <=> Adenosine triphosphate + Glyceric acid; catalysed by Glycerate kinase, glycerate kinase, Glycerate Kinase
3. Oxalacetic acid + Water + Acetyl-CoA => Citric acid + Coenzyme A + Hydrogen Ion; catalysed by citrate synthase
4. Oxalacetic acid => Citric acid

## Proteins
Indole-3-glycerol phosphate synthase; Glycerate kinase; 3-isopropylmalate dehydratase large subunit; Citrate synthase; L(+)-tartrate dehydratase subunit alpha; L(+)-tartrate dehydratase subunit beta; 3-isopropylmalate dehydrogenase; Glutamine--fructose-6-phosphate aminotransferase [isomerizing]; Pyruvate dehydrogenase

## Genes in the diagram
leuC, BACPEC_00567

## Compounds and other labels in the diagram
2-Hydroxy-3-oxosuccinate; 3-isopropylmalate dehydrogenase ; 3-Phosphoglyceric acid; Acetyl-CoA; Adenosine diphosphate; Adenosine triphosphate; Carbon dioxide; cis-Aconitic acid; Citric acid; Coenzyme A; Glyceric acid; Glyoxylic acid; Hydrogen Ion; Isocitric acid; L-Malic acid; Magnesium; NAD; NADH; Oxalacetic acid; Prephenate; Protein; Succinic acid; Tartaric acid; Tartronate semialdehyde; Water